Pathway: Novobiocin biosynthesis - Desulfocurvibacter africanus subsp. africanus
KEGG pathway daf00401
Organism: Desulfocurvibacter africanus subsp. africanus (Prokaryotes > Bacteria > Thermodesulfobacteriota > Desulfocurvibacter)
The steps and any description are KEGG's general ones. This genome's genes are matched to them by orthology.
Only part of this genome's gene assignments is listed here.
Class: Metabolism > Biosynthesis of other secondary metabolites

Reactions
- L-Tyrosine <=> 3-(4-Hydroxyphenyl)pyruvate. L-Tyrosine + 2-Oxoglutarate <=> 3-(4-Hydroxyphenyl)pyruvate + L-Glutamate (R00734, EC 2.6.1.1, 2.6.1.9). Catalysed by aspartate aminotransferase: Desaf_0973; histidinol-phosphate aminotransferase: Desaf_1964, Desaf_2034; aspartate aminotransferase: Desaf_1752.
